MapMan bin: Coenzyme metabolism > iron-sulfur cluster assembly machinery > plastidial SUF system > assembly phase > SUF-BCD scaffold complex > component SUF-B
Species: Daucus carota
Database: MapMan bin assignment (PLAZA 5.0)
Identifier: 7.11.1.1.1.1
Parent bin: Coenzyme metabolism > iron-sulfur cluster assembly machinery > plastidial SUF system > assembly phase > SUF-BCD scaffold complex

Genes assigned to this bin (1):
- DCAR_008142
